Organism: Oropetium thomaeum
Source: MapMan bin assignment (PLAZA 5.0)

Genes assigned to this bin (6):
Ot_Chr2_g15649, Ot_Chr1_g18312, Ot_Chr9_g20303, Ot_Chr9_gn39533, Ot_Chr9_g13994, Ot_Un91_g02126

MapMan bin: RNA biosynthesis > transcriptional regulation > NF-Y transcription factor complex > component NF-YC
Identifier: 15.5.49.3
Parent bin: RNA biosynthesis > transcriptional regulation > NF-Y transcription factor complex
